Target: Tiparp
Organism: Mus musculus (translated from human by orthology)
Evidence: text mining, prediction, high-throughput screens or automatic expansion of pathway diagrams; not curated as such by hand
Identifier: Q8C1B2
Protein name: Protein mono-ADP-ribosyltransferase TIPARP

Text-mined or predicted regulation:
1. Transcription factors without a cited paper, each regulates transcription of Tiparp: Cebpa, E2f4, Esr1, Ets1, Fos, Foxa1, Gata2, Gata3, Hnf4a, Mitf, Stat1, Tal1, Tfap2c [PAZAR, DoRothEA confidence D]; Ctcf [ENCODE-proximal, PAZAR, DoRothEA confidence D]; Esr2, Foxj2, Kmt2a, Mef2c, Nrf1, Sox9, Tcf7 [ReMap, DoRothEA confidence D]; Rad21, Smc3, Spi1 [ENCODE-proximal]